Tyrosine metabolism - Amycolatopsis coloradensis
KEGG pathway acor00350
Organism: Amycolatopsis coloradensis (Prokaryotes > Bacteria > Actinomycetota > Amycolatopsis)
The steps and any description are KEGG's general ones. This genome's genes are matched to them by orthology.
Only part of this genome's gene assignments is listed here.
Class: Metabolism > Amino acid metabolism

Reactions:
  Homogentisate => 4-Maleylacetoacetate. Homogentisate + Oxygen <=> 4-Maleylacetoacetate (R02519, EC 1.13.11.5). Catalysed by homogentisate 1,2-dioxygenase: LCL61_06175.
  4-Fumarylacetoacetate => Acetoacetate + Fumarate. Acetoacetate + Fumarate <=> 4-Fumarylacetoacetate + H2O (R01364, EC 3.7.1.2). Catalysed by fumarylacetoacetase: fahA (LCL61_19805).
  2-Hydroxy-5-carboxymethylmuconate semialdehyde <=> 5-Carboxymethyl-2-hydroxymuconate. 2-Hydroxy-5-carboxymethylmuconate semialdehyde + NAD+ + H2O <=> 5-Carboxymethyl-2-hydroxymuconate + NADH + H+ (R04418, EC 1.2.1.60). Catalysed by 5-carboxymethyl-2-hydroxymuconic-semialdehyde dehydrogenase: hpaE (LCL61_23095).
  Tyramine => 4-Hydroxyphenylacetaldehyde. Tyramine + H2O + Oxygen <=> 4-Hydroxyphenylacetaldehyde + Ammonia + Hydrogen peroxide (R02382, EC 1.4.3.21). Catalysed by primary-amine oxidase: LCL61_26785.
  2-Hydroxyhepta-2,4-dienedioate => 2,4-Dihydroxyhept-2-enedioate. 2-Hydroxyhepta-2,4-dienedioate + H2O <=> 2,4-Dihydroxyhept-2-enedioate (R06897, EC 4.2.1.-). Catalysed by 2-oxo-hept-3-ene-1,7-dioate hydratase: hpaH (LCL61_23085).
  2,4-Dihydroxyhept-2-enedioate => Succinate semialdehyde. Succinate semialdehyde + Pyruvate <=> 2,4-Dihydroxyhept-2-enedioate (R01647, EC 4.1.2.52). Catalysed by 4-hydroxy-2-oxoheptanedioate aldolase: LCL61_23080.
  2-Oxohept-3-enedioate => 2,4-Dihydroxyhept-2-enedioate. 2-Oxohept-3-enedioate + H2O <=> 2,4-Dihydroxyhept-2-enedioate (R04132, EC 4.2.1.-). Catalysed by 2-oxo-hept-3-ene-1,7-dioate hydratase: hpaH.
  Dopamine => 3,4-Dihydroxyphenylacetaldehyde. Dopamine + H2O + Oxygen <=> 3,4-Dihydroxyphenylacetaldehyde + Ammonia + Hydrogen peroxide (R04300, EC 1.4.3.21). Catalysed by primary-amine oxidase: LCL61_26785.
